Organism: Capsicum annuum
Source: MapMan bin assignment (PLAZA 5.0)

Genes assigned to this bin (1):
- CAN.G1781.9

MapMan bin: Protein translocation > chloroplast > thylakoid membrane SRP insertion system > TIC-to-SRP handover factor (LTD)
Identifier: 23.1.7.1
Parent bin: Protein translocation > chloroplast > thylakoid membrane SRP insertion system
